MapMan bin: Nucleotide metabolism > purines > GMP biosynthesis > AMP deaminase activities
Species: Anthoceros agrestis
Database: MapMan bin assignment (PLAZA 5.0)
Identifier: 6.1.2.1
Parent bin: Nucleotide metabolism > purines > GMP biosynthesis
Child terms with annotated genes: Nucleotide metabolism > purines > GMP biosynthesis > AMP deaminase activities > membrane-associated AMP deaminase (FAC1) (1); Nucleotide metabolism > purines > GMP biosynthesis > AMP deaminase activities > N6-methylated-AMP deaminase (MAPDA/ADAL) (1)

Nucleotide metabolism > purines > GMP biosynthesis > AMP deaminase activities > membrane-associated AMP deaminase (FAC1) (1):
AagrBONN_evm.TU.Sc2ySwM_228.837

Nucleotide metabolism > purines > GMP biosynthesis > AMP deaminase activities > N6-methylated-AMP deaminase (MAPDA/ADAL) (1):
AagrBONN_evm.TU.Sc2ySwM_368.535
